L-asparagine biosynthesis in Streptococcus cuniculipharyngis

Class: Amino-acid biosynthesis. Proteins placed by automatic annotation (unreviewed entries).

Sub-pathway: L-asparagine from L-aspartate (ammonia route)
Step 1 of 1: aspartate--ammonia ligase (EC 6.3.1.1). Genes: asnA (FRX57_05705, A0A5C5SBQ7)
  L-aspartate + NH4(+) + ATP = L-asparagine + AMP + diphosphate + H(+) [RHEA:11372]
